2-deoxy-D-ribose 1-phosphate degradation in Johnsonella ignava ATCC 51276

Class: Carbohydrate degradation. Proteins placed by automatic annotation (unreviewed entries).

Sub-pathway: D-glyceraldehyde 3-phosphate and acetaldehyde from 2-deoxy-alpha-D-ribose 1-phosphate
Step 2 of 2: deoxyribose-phosphate aldolase (EC 4.1.2.4). Genes: deoC (HMPREF9333_00683, G5GGJ3)
  2-deoxy-D-ribose 5-phosphate = D-glyceraldehyde 3-phosphate + acetaldehyde [RHEA:12821]
